Protein sumoylation in Steinernema carpocapsae

Class: Protein modification. Proteins placed by automatic annotation (unreviewed entries).

Other members. Genes: L596_029600 (A0A4U5LV44), L596_015615 (A0A4U5NFI9), L596_007276 (A0A4U5P8V9), L596_005883 (A0A4V6I8L6)
